Organism: Oryza nivara

Inferred computationally, by protein orthology, from the curated rice pathway; names of forms and residue numbers follow that pathway's proteins.

Steps (the source gives no order; links and order are inferred where one step's product is used by another):

1. Formation of sulfite
Equation: S-sulfanylglutathione + H2O + O2 -> sulfite(2-) + GSH
Takes place in: mitochondrial matrix
Enzyme or catalyst: ONIVA01G29040, sulfur dioxygenase activity (EC 1.13.11.18)
Where:
  GSH = glutathione
Leads to: step 2

2. Conversion of sulfite to sulfate
Equation: H2O + sulfite(2-) + O2 -> H2O2 + SO4(2-)
Takes place in: mitochondrial matrix
Enzyme or catalyst: ONIVA12G10630, sulfite oxidase activity (EC 1.8.3.1)
Where:
  SO4(2-) = sulfate

3. Conversion of L-Cys to L-Ala
Equation: a protein L-cysteine + L-Cys -> L-Ala + a protein-S-sulfanylcysteine
Takes place in: mitochondrial matrix
Enzyme or catalyst: ONIVA09G05620, cysteine desulfurase activity (EC 2.8.1.7)
Where:
  L-Cys = L-cysteine zwitterion
  L-Ala = L-alanine zwitterion

4. Conversion of L-Cys to sulfide
Equation: H2O + L-Cys -> NH3 + S(2-) + PYR
Takes place in: peroxisomal matrix
Enzyme or catalyst: ONIVA01G14350, L-cysteine desulfhydrase activity (EC 4.4.1.1)
Where:
  S(2-) = sulfide(2-)
  PYR = pyruvate

5. Conversion of L-Cys to sulfide
Equation: H2O + L-Cys -> NH3 + PYR + S(2-)
Takes place in: cytosol
Enzyme or catalyst: ONIVA01G14340, L-cysteine desulfhydrase activity (EC 4.4.1.1)

6. Conversion of 3-mercaptopyruvate to pyruvate
Equation: 3MPYR + HCN -> HSCN + PYR
Takes place in: mitochondrial matrix
Enzyme or catalyst: ONIVA12G17250 [cytosol], 3-mercaptopyruvate sulfurtransferase activity (EC 2.8.1.2)
Where:
  3MPYR = 3-mercaptopyruvate
  HCN = hydrogen cyanide
  HSCN = thiocyanate

Genes (6): ONIVA01G14340, ONIVA01G14350, ONIVA01G29040, ONIVA09G05620, ONIVA12G10630, ONIVA12G17250

Name of the pathway: Cysteine degradation
Plant Reactome R-ONI-1119612; GO: L-cysteine catabolic process (GO:0019448)

Parent pathway: Amino acid catabolism